cinnamate esters biosynthesis

Organism: Oryza meridionalis
Source: OmeridionalisCyc enzyme list, placed on PMN pathways by enzyme name (computationally predicted pathway/genome database)

Identifier: PWY-5968
Pathway class: Cinnamate Biosynthesis
Evidence in the reference record: computational

Summary (from the reference record of this pathway):
Fragaria x ananassa fruits accumulate cinnamoyl glucose esters during fruit ripening. These esters may be the precursors of the extensive secondary metabolites that contribute to aroma and flavor of the fully ripe fruits. These glucosides either serves as storage compounds, activated intermediates or as bioactive defense compounds [PMID 17323078]. In Vanilla planifolia cultures, the induction of UDP-glc;trans cinnamic acid glucosyl-transferase happens after 24 hours after being elicited with kinetin [PMID 16668858]. trans-cinnamoyl-β-D-glucoside is an intermediate in the chlorogenic acid biosynthesis of Ipomoea batatas [PMID 6231280].

Reactions in order:
1. UDP-α-D-glucose + trans-cinnamate => UDP + trans-cinnamoyl-β-D-glucoside (EC 2.4.1.177; CINNAMATE-GLUCOSYLTRANSFERASE-RXN)
   enzyme: trans-cinnamate glucosyltransferase, encoded by OMERI01G19860, OMERI03G07860, OMERI01G19850, OMERI01G22070, OMERI01G22100

Genes (5): OMERI01G19860, OMERI03G07860, OMERI01G19850, OMERI01G22070, OMERI01G22100
